A KEGG organism pathway
Organism: Prionailurus bengalensis (leopard cat) (Eukaryotes > Animals > Mammals > Carnivora)
Genes are placed on KEGG's reference pathway by orthology. The organism may not use every step.

Interactions and regulation (reference wiring, genes placed by orthology):
Key: -> activation, -| inhibition, => induced expression, =| repressed expression, --- binding, -+- dissociation, ..> indirect effect, -/- lost interaction, ... state change.
PAN2 --- PAN3
PABPC4L group (PABPC4L, PABPC4, PABPC1, PABPC1L, 122476946 [PABPC], 122476947 [PABPC], 122476981 [PABPC]) --- BTG1 group (BTG1, TOB2, BTG2, BTG4, TOB1, BTG3, 122482041 [TOB])
PABPC4L group -> PAN3 (binding/association)
PABPC4L group -> CNOT7/CNOT8/122468008 [CNOT7_8]

Genes:
PFKP (122472248): ATP-dependent 6-phosphofructokinase, platelet type isoform X1 [K00850; EC 2.7.1.11]
PFKM (122473338): ATP-dependent 6-phosphofructokinase, muscle type isoform X1 [K00850; EC 2.7.1.11]
PFKL (122491108): ATP-dependent 6-phosphofructokinase, liver type [K00850; EC 2.7.1.11]
PNPT1 (122496862): polyribonucleotide nucleotidyltransferase 1, mitochondrial isoform X1 [K00962; EC 2.7.7.8]
PARN (122471643): poly(A)-specific ribonuclease PARN isoform X1 [K01148; EC 3.1.13.4]
PNLDC1 (122490150): poly(A)-specific ribonuclease PNLDC1 isoform X1 [K01148; EC 3.1.13.4]
ENO2 (122472388): gamma-enolase isoform X1 [K01689; EC 4.2.1.11]
ENO1 (122479901): alpha-enolase isoform X1 [K01689; EC 4.2.1.11]
ENO3 (122484811): beta-enolase isoform X1 [K01689; EC 4.2.1.11]
TENT4B (122494183): terminal nucleotidyltransferase 4B isoform X1 [K03514; EC 2.7.7.19]
TENT4A (122495553): terminal nucleotidyltransferase 4A isoform X1 [K03514; EC 2.7.7.19]
EXOSC9 (122476501): exosome complex component RRP45 [K03678]
EXOSC2 (122474548): exosome complex component RRP4 [K03679]
HSPA9 (122487976): molecular chaperone DnaK [K04043]
HSPD1 (122481609): 60 kDa heat shock protein, mitochondrial [K04077; EC 5.6.1.7]
EXOSC1 (122493086): exosome complex component CSL4 [K07573]
CNOT4 (122488326): CCR4-NOT transcription complex subunit 4 isoform X1 [K10643; EC 2.3.2.27]
EXOSC4 (122495926): exosome complex component RRP41 [K11600]
PAN2 (122473764): PAN2-PAN3 deadenylation complex catalytic subunit PAN2 isoform X1 [K12571; EC 3.1.13.4]
PAN3 (122480980): PAB-dependent poly(A)-specific ribonuclease subunit 3 [K12572]
CNOT3 (122494728): CCR4-NOT transcription complex subunit 3 [K12580]
122468008: CCR4-NOT transcription complex subunit 7/8 [K12581]
CNOT7 (122471478): CCR4-NOT transcription complex subunit 7/8 [K12581]
CNOT8 (122493257): CCR4-NOT transcription complex subunit 7/8 [K12581]
DCPS (122483131): m7GpppX diphosphatase isoform X1 [K12584; EC 3.6.1.59]
DIS3 (122483395): exosome complex exonuclease DIS3/RRP44 [K12585; EC 3.1.13.-]
EXOSC8 (122481675): exosome complex component RRP43 [K12586]
EXOSC6 (122494454): exosome complex component MTR3 [K12587]
EXOSC7 (122487159): exosome complex component RRP42 [K12589]
EXOSC5 (122494002): exosome complex component RRP46 [K12590]
EXOSC10 (122479917): exosome complex exonuclease RRP6 [K12591; EC 3.1.13.-]
C1D (122496927): exosome complex protein LRP1 [K12592]
MPHOSPH6 (122494523): M-phase phosphoprotein 6, animal type [K12593]
ZCCHC7 (122474633): protein AIR1/2 [K12597]
MTREX (122488936): exosome RNA helicase MTR4 [K12598; EC 5.6.2.6]
SKIC2 (122478261): helicase SKI2W isoform X1 [K12599; EC 5.6.2.6]
SKIC3 (122491301): superkiller protein 3 [K12600]
SKIC8 (122468158): WD repeat-containing protein 61 [K12602]
122483166: WD repeat-containing protein 61 [K12602]
CNOT6L (122478757): CCR4-NOT transcription complex subunit 6-like isoform X1 [K12603; EC 3.1.13.4]
CNOT6 (122485868): CCR4-NOT transcription complex subunit 6 isoform X1 [K12603; EC 3.1.13.4]
CNOT1 (122494277): CCR4-NOT transcription complex subunit 1 [K12604]
CNOT2 (122474047): CCR4-NOT transcription complex subunit 2 [K12605]
CNOT9 (122481769): CCR4-NOT transcription complex subunit 9 [K12606]
CNOT10 (122492187): CCR4-NOT transcription complex subunit 10 [K12607]
DCP1A (122487330): mRNA-decapping enzyme 1A [K12610; EC 3.-.-.-]
DCP1B (122473120): mRNA-decapping enzyme 1B [K12611; EC 3.-.-.-]
DCP2 (122487940): m7GpppN-mRNA hydrolase [K12613; EC 3.6.1.62]
DDX6 (122483040): probable ATP-dependent RNA helicase DDX6 [K12614; EC 5.6.2.7]
EDC3 (122468429): enhancer of mRNA-decapping protein 3 [K12615]
EDC4 (122495119): enhancer of mRNA-decapping protein 4 [K12616]
PATL1 (122483815): DNA topoisomerase 2-associated protein PAT1 [K12617]
XRN1 (122491908): 5'-3' exoribonuclease 1 [K12618; EC 3.1.13.-]
XRN2 (122496628): 5'-3' exoribonuclease 2 [K12619; EC 3.1.13.-]
LSM1 (122473542): U6 snRNA-associated Sm-like protein LSm1 [K12620]
LSM2 (122478302): U6 snRNA-associated Sm-like protein LSm2 [K12621]
LSM3 (122487552): U6 snRNA-associated Sm-like protein LSm3 [K12622]
122491801: U6 snRNA-associated Sm-like protein LSm3 [K12622]
LSM4 (122487102): U6 snRNA-associated Sm-like protein LSm4 isoform X1 [K12623]
LSM5 (122488076): U6 snRNA-associated Sm-like protein LSm5 [K12624]
LSM6 (122475842): U6 snRNA-associated Sm-like protein LSm6 [K12625]
LSM7 (122486648): U6 snRNA-associated Sm-like protein LSm7 [K12626]
LSM8 (122488142): LSM8 homolog, U6 small nuclear RNA associated [K12627]
PABPC4L (122476123): polyadenylate-binding protein 4-like [K13126]
122476946: polyadenylate-binding protein 1-like 2 [K13126]
122476947: polyadenylate-binding protein 1-like 2 [K13126]
122476981: polyadenylate-binding protein 5 [K13126]
PABPC4 (122482134): polyadenylate-binding protein 4 isoform X1 [K13126]
PABPC1 (122495669): polyadenylate-binding protein 1 [K13126]
PABPC1L (122496225): polyadenylate-binding protein 1-like [K13126]
DHX36 (122491830): ATP-dependent DNA/RNA helicase DHX36 [K14442; EC 5.6.2.6]
BTG1 (122472480): protein Tob/BTG [K14443]
TOB2 (122472813): protein Tob/BTG [K14443]
BTG2 (122475601): protein Tob/BTG [K14443]
122482041: protein Tob/BTG [K14443]
BTG4 (122482478): protein Tob/BTG [K14443]
TOB1 (122485365): protein Tob/BTG [K14443]
BTG3 (122491287): protein Tob/BTG [K14443]
NUDT16 (122491996): U8 snoRNA-decapping enzyme [K16855; EC 3.6.1.62, 3.6.1.64]
DIS3L (122468489): DIS3-like exonuclease 1 [K18681; EC 3.1.13.-]

This pathway is RNA degradation - Prionailurus bengalensis (leopard cat).
KEGG pathway pbg03018
Class: Genetic Information Processing > Folding, sorting and degradation

The correct processing, quality control and turnover of cellular RNA molecules are critical to many aspects in the expression of genetic information. In eukaryotes, two major pathways of mRNA decay exist and both pathways are initiated by poly(A) shortening of the mRNA. In the 5' to 3' pathway, this is followed by decapping which then permits the 5' to 3' exonucleolytic degradation of transcripts. In the 3' to 5' pathway, the exosome, a large multisubunit complex, plays a key role. The exosome exists in archaeal cells, too. In bacteria, endoribonuclease E, a key enzyme involved in RNA decay and processing, organizes a protein complex called degradosome. RNase E or R interacts with the phosphate-dependent exoribonuclease polynucleotide phosphorylase, DEAD-box helicases, and additional factors in the RNA-degrading complex.
